Peptidoglycan biosynthesis in Iodobacter ciconiae

Class: Cell wall biogenesis. Proteins placed by automatic annotation (unreviewed entries).

Member: D-alanine--D-alanine ligase (EC 6.3.2.4). Genes: ddl (EJO50_15045, A0A3S8ZVZ0)
  2 D-alanine + ATP = D-alanyl-D-alanine + ADP + phosphate + H(+) [RHEA:11224]
Member: UDP-N-acetylmuramate dehydrogenase (EC 1.3.1.98). Genes: murB (EJO50_10650, A0A3S8ZTZ3)
  UDP-N-acetyl-alpha-D-muramate + NADP(+) = UDP-N-acetyl-3-O-(1-carboxyvinyl)-alpha-D-glucosamine + NADPH + H(+) [RHEA:12248]
Member: glutamate racemase (EC 5.1.1.3). Genes: murI (EJO50_00240, A0A3S8ZNX0)
  L-glutamate = D-glutamate [RHEA:12813]
Member: UDP-N-acetylmuramoyl-L-alanine--D-glutamate ligase (EC 6.3.2.9). Genes: murD (EJO50_15065, A0A3S8ZW40)
  UDP-N-acetyl-alpha-D-muramoyl-L-alanine + D-glutamate + ATP = UDP-N-acetyl-alpha-D-muramoyl-L-alanyl-D-glutamate + ADP + phosphate + H(+) [RHEA:16429]
Member: UDP-N-acetylglucosamine 1-carboxyvinyltransferase (EC 2.5.1.7). Genes: murA (EJO50_12545, A0A3S8ZUT4)
  phosphoenolpyruvate + UDP-N-acetyl-alpha-D-glucosamine = UDP-N-acetyl-3-O-(1-carboxyvinyl)-alpha-D-glucosamine + phosphate [RHEA:18681]
Member: UDP-N-acetylmuramate--L-alanine ligase (EC 6.3.2.8). Genes: murC (EJO50_15050, A0A3S8ZXJ7)
  UDP-N-acetyl-alpha-D-muramate + L-alanine + ATP = UDP-N-acetyl-alpha-D-muramoyl-L-alanine + ADP + phosphate + H(+) [RHEA:23372]
Member: UDP-N-acetylmuramoyl-L-alanyl-D-glutamate--2,6-diaminopimelate ligase (EC 6.3.2.13). Genes: murE (EJO50_15080, A0A3S8ZW14)
  UDP-N-acetyl-alpha-D-muramoyl-L-alanyl-D-glutamate + meso-2,6-diaminopimelate + ATP = UDP-N-acetyl-alpha-D-muramoyl-L-alanyl-gamma-D-glutamyl-meso-2,6-diaminopimelate + ADP + phosphate + H(+) [RHEA:23676]
Member: peptidoglycan glycosyltransferase (EC 2.4.99.28). Genes: EJO50_15240 (A0A3S8ZW49), mtgA (EJO50_10235, A0A3S8ZXG0), pbpC (EJO50_10745, A0A3S8ZXG8), rodA (EJO50_11660, A0A3S8ZXH8), ftsW (EJO50_15060, A0A3S8ZXR6)
  [GlcNAc-(1->4)-Mur2Ac(oyl-L-Ala-gamma-D-Glu-L-Lys-D-Ala-D-Ala)](n)-di-trans,octa-cis-undecaprenyl diphosphate + beta-D-GlcNAc-(1->4)-Mur2Ac(oyl-L-Ala-gamma-D-Glu-L-Lys-D-Ala-D-Ala)-di-trans,octa-cis-undecaprenyl diphosphate = [GlcNAc-(1->4)-Mur2Ac(oyl-L-Ala-gamma-D-Glu-L-Lys-D-Ala-D-Ala)](n+1)-di-trans,octa-cis-undecaprenyl diphosphate + di-trans,octa-cis-undecaprenyl diphosphate + H(+) [RHEA:23708]
Member: UDP-N-acetylmuramoyl-tripeptide--D-alanyl-D-alanine ligase (EC 6.3.2.10). Genes: murF (EJO50_15075, A0A3S8ZVX2)
  D-alanyl-D-alanine + UDP-N-acetyl-alpha-D-muramoyl-L-alanyl-gamma-D-glutamyl-meso-2,6-diaminopimelate + ATP = UDP-N-acetyl-alpha-D-muramoyl-L-alanyl-gamma-D-glutamyl-meso-2,6-diaminopimeloyl-D-alanyl-D-alanine + ADP + phosphate + H(+) [RHEA:28374]
Member: phospho-N-acetylmuramoyl-pentapeptide-transferase (EC 2.7.8.13). Genes: mraY (EJO50_15070, A0A3S8ZW31)
  UDP-N-acetyl-alpha-D-muramoyl-L-alanyl-gamma-D-glutamyl-meso-2,6-diaminopimeloyl-D-alanyl-D-alanine + di-trans,octa-cis-undecaprenyl phosphate = di-trans,octa-cis-undecaprenyl diphospho-N-acetyl-alpha-D-muramoyl-L-alanyl-D-glutamyl-meso-2,6-diaminopimeloyl-D-alanyl-D-alanine + UMP [RHEA:28386]
Other members. Genes: EJO50_05205 (A0A3S8ZR25), EJO50_10150 (A0A3S8ZTQ7), mrdA (EJO50_11655, A0A3S8ZUD8), ftsI (EJO50_15085, A0A3S8ZW18), murJ (EJO50_15555, A0A3S8ZW84)
